Tyrosine metabolism in Rhizobium etli CFN 42
Subsystem of EMBL GEMs Rhizobium etli CFN 42, a genome-scale metabolic model of Rhizobium etli CFN 42. It holds 7 reactions and 5 genes.
The model file names no subsystems; reactions are grouped by the subsystem or pathway that their identifiers have in BiGG, VMH, KEGG or MetaCyc, so a group may be only a fragment of its pathway.

1. 4 Hydroxyphenylpyruvateoxygen oxidoreductase, EC 1.13.11.27
   3-(4-Hydroxyphenyl)pyruvate + O2 -> CO2 + Homogentisate  (cytosol)
   Genes: WP_011425038.1

2. Homogentisateoxygen 1 2 oxidoreductase  decyclizing, EC 1.13.11.5
   O2 + Homogentisate -> H+ + 4 Maleylacetoacetate  (cytosol)
   Genes: WP_011425039.1

3. Maleylacetoacetate isomerase, EC 5.2.1.2
   4 Maleylacetoacetate -> 4 Fumarylacetoacetate  (cytosol)
   Genes: WP_011425041.1

4. Fumarylacetoacetase, EC 3.7.1.2
   H2O + 4 Fumarylacetoacetate -> Acetoacetate + Fumarate + H+  (cytosol)

5. 5 carboxymethyl 2 hydroxymuconate delta isomerase, EC 5.3.3.10
   5-Carboxymethyl-2-hydroxymuconate -> 5-Carboxy-2-oxohept-3-enedioate  (cytosol)

6. 2-hydroxyhepta-2,4-diene-1,7-dioate isomerase
   2-Hydroxyhepta-2-4-dienedioate <-> 2-Oxohept-3-ene-1,7-dioate  (cytosol)
   Genes: WP_011423421.1

7. 2-oxo-hept-3-ene-1,7-dioate hydratase, EC 4.2.1.-
   H2O + 2-Oxohept-3-ene-1,7-dioate -> 2,4-Dihydroxyhept-2-enedioate  (cytosol)
   Genes: WP_011425559.1